A KEGG organism pathway
Organism: Lonsdalea britannica (Prokaryotes > Bacteria > Enterobacteria > Lonsdalea)
Derived from the reference map by orthology, which does not show that the pathway is active here.

Reaction sequence 1
1. Phosphoenolpyruvate + D-Erythrose 4-phosphate => 2-Dehydro-3-deoxy-D-arabino-heptonate 7-phosphate. Phosphoenolpyruvate + D-Erythrose 4-phosphate + H2O <=> 2-Dehydro-3-deoxy-D-arabino-heptonate 7-phosphate + Orthophosphate (R01826, EC 2.5.1.54). Catalysed by 3-deoxy-7-phosphoheptulonate synthase: CKQ53_00975, CKQ53_10660, CKQ53_12460.
2. 2-Dehydro-3-deoxy-D-arabino-heptonate 7-phosphate => 3-Dehydroquinate. 2-Dehydro-3-deoxy-D-arabino-heptonate 7-phosphate <=> 3-Dehydroquinate + Orthophosphate (R03083, EC 4.2.3.4). Catalysed by 3-dehydroquinate synthase: CKQ53_03710.
3. 3-Dehydroquinate <=> 3-Dehydroshikimate. 3-Dehydroquinate <=> 3-Dehydroshikimate + H2O (R03084, EC 4.2.1.10). Catalysed by 3-dehydroquinate dehydratase II: aroQ (CKQ53_06410).
4. 3-Dehydroshikimate <=> Shikimate. Shikimate + NADP+ <=> 3-Dehydroshikimate + NADPH + H+ (R02413, EC 1.1.1.25). Catalysed by shikimate dehydrogenase: CKQ53_03340.
5. Shikimate => Shikimate 3-phosphate. ATP + Shikimate <=> ADP + Shikimate 3-phosphate (R02412, EC 2.7.1.71). Catalysed by shikimate kinase: CKQ53_03715, CKQ53_09475.
6. Shikimate 3-phosphate <=> 5-O-(1-Carboxyvinyl)-3-phosphoshikimate. Phosphoenolpyruvate + Shikimate 3-phosphate <=> Orthophosphate + 5-O-(1-Carboxyvinyl)-3-phosphoshikimate (R03460, EC 2.5.1.19). Catalysed by 3-phosphoshikimate 1-carboxyvinyltransferase: aroA (CKQ53_15250).
7. 5-O-(1-Carboxyvinyl)-3-phosphoshikimate => Chorismate. 5-O-(1-Carboxyvinyl)-3-phosphoshikimate <=> Chorismate + Orthophosphate (R01714, EC 4.2.3.5). Catalysed by chorismate synthase: CKQ53_16960.

Reaction sequence 2
1. Chorismate <=> Prephenate (R01715, EC 5.4.99.5). Catalysed by chorismate mutase: CKQ53_07250; chorismate mutase / prephenate dehydratase: CKQ53_00965; chorismate mutase / prephenate dehydrogenase: tyrA (CKQ53_00970).
2. Prephenate => Phenylpyruvate. Prephenate <=> Phenylpyruvate + H2O + CO2 (R01373, EC 4.2.1.51, 4.2.1.91). Catalysed by cyclohexadienyl dehydratase: CKQ53_02205; chorismate mutase / prephenate dehydratase: CKQ53_00965.
3. Phenylpyruvate <=> L-Phenylalanine. L-Phenylalanine + 2-Oxoglutarate <=> Phenylpyruvate + L-Glutamate (R00694, EC 2.6.1.1, 2.6.1.57, 2.6.1.9). Catalysed by aspartate aminotransferase: CKQ53_05220; aspartate aminotransferase: CKQ53_12370; histidinol-phosphate aminotransferase: CKQ53_15205, CKQ53_16655; aromatic-amino-acid transaminase: CKQ53_02220.

Reaction sequence 3
1. Chorismate <=> Prephenate. Reaction R01715 (CKQ53_07250, CKQ53_00965, tyrA), as in step 1 of reaction sequence 2.
2. Prephenate <=> 3-(4-Hydroxyphenyl)pyruvate. Prephenate + NAD+ <=> 3-(4-Hydroxyphenyl)pyruvate + CO2 + NADH + H+ (R01728, EC 1.3.1.12). Catalysed by chorismate mutase / prephenate dehydrogenase: tyrA.
3. 3-(4-Hydroxyphenyl)pyruvate <=> L-Tyrosine. L-Tyrosine + 2-Oxoglutarate <=> 3-(4-Hydroxyphenyl)pyruvate + L-Glutamate (R00734, EC 2.6.1.1, 2.6.1.57, 2.6.1.9). Catalysed by aspartate aminotransferase: CKQ53_05220; aspartate aminotransferase: CKQ53_12370; histidinol-phosphate aminotransferase: CKQ53_15205, CKQ53_16655; aromatic-amino-acid transaminase: CKQ53_02220.

Reaction sequence 4 (genes listed for only part of it)
1. Chorismate => Anthranilate. Chorismate + Ammonia <=> Anthranilate + Pyruvate + H2O (R00985, EC 4.1.3.27). Catalysed by anthranilate synthase component I: CKQ53_14110; anthranilate synthase component II: CKQ53_14115. Alternatively: Chorismate + L-Glutamine <=> Anthranilate + Pyruvate + L-Glutamate (R00986, EC 4.1.3.27). Catalysed by anthranilate synthase component I: CKQ53_14110; anthranilate synthase component II: CKQ53_14115.
2. Anthranilate <=> N-(5-Phospho-D-ribosyl)anthranilate. N-(5-Phospho-D-ribosyl)anthranilate + Diphosphate <=> Anthranilate + 5-Phospho-alpha-D-ribose 1-diphosphate (R01073, EC 2.4.2.18). Catalysed by anthranilate phosphoribosyltransferase: trpD (CKQ53_14120).
3. N-(5-Phospho-D-ribosyl)anthranilate <=> 1-(2-Carboxyphenylamino)-1-deoxy-D-ribulose 5-phosphate. Reaction R03509. No gene is listed for this step.
4. 1-(2-Carboxyphenylamino)-1-deoxy-D-ribulose 5-phosphate <=> Indoleglycerol phosphate. Reaction R03508. No gene is listed for this step.
5. Indoleglycerol phosphate <=> L-Tryptophan. L-Serine + Indoleglycerol phosphate <=> L-Tryptophan + D-Glyceraldehyde 3-phosphate + H2O (R02722, EC 4.2.1.20). Catalysed by tryptophan synthase alpha chain: CKQ53_14135; tryptophan synthase beta chain: trpB (CKQ53_14130).

Further reactions
- Prephenate => L-Arogenate. Oxaloacetate + L-Arogenate <=> L-Aspartate + Prephenate (R01731, EC 2.6.1.57). Catalysed by aromatic-amino-acid transaminase: CKQ53_02220.
- L-Arogenate => L-Phenylalanine. L-Arogenate <=> L-Phenylalanine + H2O + CO2 (R00691, EC 4.2.1.51, 4.2.1.91). Catalysed by cyclohexadienyl dehydratase: CKQ53_02205; chorismate mutase / prephenate dehydratase: CKQ53_00965.
- Indoleglycerol phosphate <=> Indole. Indoleglycerol phosphate <=> Indole + D-Glyceraldehyde 3-phosphate (R02340, EC 4.2.1.20). Catalysed by tryptophan synthase alpha chain: CKQ53_14135; tryptophan synthase beta chain: trpB.
- Indole => L-Tryptophan. L-Serine + Indole <=> L-Tryptophan + H2O (R00674, EC 4.2.1.20). Catalysed by tryptophan synthase alpha chain: CKQ53_14135; tryptophan synthase beta chain: trpB.

The pathway described above: Phenylalanine, tyrosine and tryptophan biosynthesis - Lonsdalea britannica
KEGG pathway lbq00400
Class: Metabolism > Amino acid metabolism

Modules complete in this genome
- Shikimate pathway, phosphoenolpyruvate + erythrose-4P => chorismate (M00022)
- Phenylalanine biosynthesis, chorismate => phenylpyruvate => phenylalanine (M00024)
- Tyrosine biosynthesis, chorismate => HPP => tyrosine (M00025)
